Coenzyme A biosynthesis in Rhizosphaericola mali

Class: Cofactor biosynthesis. Proteins placed by automatic annotation (unreviewed entries).

Sub-pathway: CoA from (R)-pantothenate
Step 1 of 5: pantothenate kinase (EC 2.7.1.33). Genes: coaX (E0W69_016605, A0A5P2GF15)
  (R)-pantothenate + ATP = (R)-4'-phosphopantothenate + ADP + H(+) [RHEA:16373]
Step 3 of 5: phosphopantothenoylcysteine decarboxylase (EC 4.1.1.36); phosphopantothenate--cysteine ligase (CTP) (EC 6.3.2.5). Genes: coaBC (E0W69_011970, A0A5P2G3N4)
  N-[(R)-4-phosphopantothenoyl]-L-cysteine + H(+) = (R)-4'-phosphopantetheine + CO2 [RHEA:16793]
  (R)-4'-phosphopantothenate + L-cysteine + CTP = N-[(R)-4-phosphopantothenoyl]-L-cysteine + CMP + diphosphate + H(+) [RHEA:19397]
Step 4 of 5: pantetheine-phosphate adenylyltransferase (EC 2.7.7.3). Genes: coaD (E0W69_019960, A0A5P2GC83)
  (R)-4'-phosphopantetheine + ATP + H(+) = 3'-dephospho-CoA + diphosphate [RHEA:19801]
Step 5 of 5: dephospho-CoA kinase (EC 2.7.1.24). Genes: coaE (E0W69_015690, A0A5P2G4B3)
  3'-dephospho-CoA + ATP = ADP + CoA + H(+) [RHEA:18245]
